Naphthalene degradation in Burkholderia sp. (strain 383)
Subsystem of Path2Models BMID000000141402, a genome-scale metabolic model of Burkholderia sp. (strain 383). It holds 12 reactions and 17 genes.
The model assigns no subsystems; reactions are grouped by the KEGG pathway of their KEGG reaction, so a group may be only a fragment of its pathway. Arrows are two-way because the pipeline did not curate directions.

- H(+) + NADH(2-) + 1-naphthaldehyde <-> (1-naphthyl)methanol + NAD(+) in the intracellular. 1-hydroxymethylnaphthalene:NAD+ oxidoreductase (EC 1.1.1.1), encoded by Bcep18194_A5935 or Bcep18194_B2077 or Bcep18194_B2551 or Bcep18194_C6773.
- 2 H(+) + NADH(2-) + salicylate + dioxygen <-> CO(2) + catechol + H2O + NAD(+) in the intracellular. salicylate,NADH:oxygen oxidoreductase (1-hydroxylating, decarboxylating) (EC 1.14.13.1), encoded by Bcep18194_B0481 or Bcep18194_B1231 or Bcep18194_B1886 or Bcep18194_C6859 or MetaCyc_GHLS_3899_MONOMER or MetaCyc_GHLS_4650_MONOMER or MetaCyc_GHLS_5305_MONOMER or MetaCyc_GHLS_6943_MONOMER.
- H(+) + H(+) + NADH(2-) + dioxygen + 3-methylsalicylate <-> 3-methylcatechol + CO(2) + H2O + NAD(+) in the intracellular. salicylate,NADH:oxygen oxidoreductase (1-hydroxylating,decarboxylating) (EC 1.14.13.1), encoded by Bcep18194_B0481 or Bcep18194_B1231 or Bcep18194_B1886 or Bcep18194_C6859.
- H(+) + H(+) + NADH(2-) + dioxygen + 4-Hydroxymethylsalicylate <-> 4-Hydroxymethylcatechol + CO(2) + H2O + NAD(+) in the intracellular. salicylate,NADH:oxygen oxidoreductase (1-hydroxylating,decarboxylating) (EC 1.14.13.1), encoded by Bcep18194_B0481 or Bcep18194_B1231 or Bcep18194_B1886 or Bcep18194_C6859.
- 2 H(+) + NADH(2-) + dioxygen + 4-methylsalicylate <-> CO(2) + H2O + NAD(+) + 4-methylcatechol in the intracellular. salicylate,NADH:oxygen oxidoreductase (1-hydroxylating,decarboxylating) (EC 1.14.13.1), encoded by Bcep18194_B0481 or Bcep18194_B1231 or Bcep18194_B1886 or Bcep18194_C6859 or MetaCyc_GHLS_3899_MONOMER or MetaCyc_GHLS_4650_MONOMER or MetaCyc_GHLS_5305_MONOMER or MetaCyc_GHLS_6943_MONOMER.
- H(+) + NADH(2-) + 2-naphthaldehyde <-> (2-naphthyl)methanol + NAD(+) in the intracellular. (2-naphthyl)methanol:NAD+ oxidoreductase (EC 1.1.1.1, 1.1.1.90), encoded by Bcep18194_A5935 or Bcep18194_B2077 or Bcep18194_B2551 or Bcep18194_C6773.
- H(+) + NADH(2-) + naphthalene + dioxygen <-> (1R,2S)-1,2-dihydronaphthalene-1,2-diol + NAD(+) in the intracellular. naphthalene,NADH:oxygen oxidoreductase (1,2-hydroxylating) (EC 1.14.12.12), encoded by MetaCyc_GHLS_3996_MONOMER or MetaCyc_GHLS_6848_MONOMER.
- H(+) + NADH(2-) + naphthalene-1,2-diol <-> (1R,2S)-1,2-dihydronaphthalene-1,2-diol + NAD(+) in the intracellular. cis-1,2-dihydronaphthalene-1,2-diol:NAD+ 1,2-oxidoreductase (EC 1.3.1.29), no gene assigned.
- 2 H(+) + NADH(2-) + salicylate <-> salicylaldehyde + H2O + NAD(+) in the intracellular. salicylaldehyde:NAD+ oxidoreductase (EC 1.2.1.-, 1.2.1.65), encoded by MetaCyc_GHLS_3464_MONOMER or MetaCyc_GHLS_2800_MONOMER.
- H2O + (3E)-4-(2-hydroxyphenyl)-2-oxobut-3-enoate <-> salicylaldehyde + pyruvate in the intracellular. (3E)-4-(2-hydroxyphenyl)-2-oxobut-3-enoate hydro-lyase (EC 4.1.2.45), no gene assigned.
- 2-hydroxychromene-2-carboxylate <-> (3E)-4-(2-hydroxyphenyl)-2-oxobut-3-enoate in the intracellular. 2-hydroxy-2H-chromene-2-carboxylate---(3E)-4-(2-hydroxyphenyl)-2-oxobut-3-enoate isomerase (EC 5.99.1.4), encoded by MetaCyc_GHLS_3_MONOMER.
- H(+) + 2-hydroxychromene-2-carboxylate <-> dioxygen + naphthalene-1,2-diol in the intracellular. naphthalene-1,2-diol:oxygen oxidoreductase (EC 1.13.11.56), no gene assigned.

Genes: Bcep18194_B0481, Bcep18194_B1231, Bcep18194_B1886, Bcep18194_C6859, MetaCyc_GHLS_3899_MONOMER, MetaCyc_GHLS_4650_MONOMER, MetaCyc_GHLS_5305_MONOMER, MetaCyc_GHLS_6943_MONOMER, Bcep18194_A5935, Bcep18194_B2077, Bcep18194_B2551, Bcep18194_C6773, MetaCyc_GHLS_3996_MONOMER, MetaCyc_GHLS_6848_MONOMER, MetaCyc_GHLS_3_MONOMER, MetaCyc_GHLS_3464_MONOMER, MetaCyc_GHLS_2800_MONOMER